# Tyrosine metabolism - Corynebacterium ammoniagenes
KEGG pathway camg00350
Organism: Corynebacterium ammoniagenes (Prokaryotes > Bacteria > Actinomycetota > Corynebacterium)
Genes are placed on KEGG's reference pathway by orthology. The organism may not use every step.
Class: Metabolism > Amino acid metabolism

Reactions:
- L-Tyrosine <=> 3-(4-Hydroxyphenyl)pyruvate. L-Tyrosine + 2-Oxoglutarate <=> 3-(4-Hydroxyphenyl)pyruvate + L-Glutamate (R00734, EC 2.6.1.9). Catalysed by histidinol-phosphate aminotransferase: CAMM_05260, CAMM_12610.
- 2-Hydroxy-5-carboxymethylmuconate semialdehyde <=> 5-Carboxymethyl-2-hydroxymuconate. 2-Hydroxy-5-carboxymethylmuconate semialdehyde + NAD+ + H2O <=> 5-Carboxymethyl-2-hydroxymuconate + NADH + H+ (R04418, EC 1.2.1.60). Catalysed by 5-carboxymethyl-2-hydroxymuconic-semialdehyde dehydrogenase: CAMM_12560.
- 3-Fumarylpyruvate => Pyruvate + Fumarate. 3-Fumarylpyruvate + H2O <=> Fumarate + Pyruvate (R01085, EC 3.7.1.5). Catalysed by acylpyruvate hydrolase: CAMM_09130.
- 2-Hydroxyhepta-2,4-dienedioate => 2,4-Dihydroxyhept-2-enedioate. 2-Hydroxyhepta-2,4-dienedioate + H2O <=> 2,4-Dihydroxyhept-2-enedioate (R06897, EC 4.2.1.-). Catalysed by 2-oxo-hept-3-ene-1,7-dioate hydratase: CAMM_12550.
- 2,4-Dihydroxyhept-2-enedioate => Succinate semialdehyde. Succinate semialdehyde + Pyruvate <=> 2,4-Dihydroxyhept-2-enedioate (R01647, EC 4.1.2.52). Catalysed by 4-hydroxy-2-oxoheptanedioate aldolase: CAMM_12545.
- Succinate semialdehyde => Succinate. Succinate semialdehyde + NAD+ + H2O <=> Succinate + NADH + H+ (R00713, EC 1.2.1.16). Catalysed by succinate-semialdehyde dehydrogenase / glutarate-semialdehyde dehydrogenase: CAMM_03915, CAMM_10065, CAMM_10095.
- Succinate semialdehyde => Succinate. Succinate semialdehyde + NADP+ + H2O <=> Succinate + NADPH + H+ (R00714, EC 1.2.1.16, 1.2.1.79). Catalysed by succinate-semialdehyde dehydrogenase / glutarate-semialdehyde dehydrogenase: CAMM_03915, CAMM_10065, CAMM_10095.
- 2-Oxohept-3-enedioate => 2,4-Dihydroxyhept-2-enedioate. 2-Oxohept-3-enedioate + H2O <=> 2,4-Dihydroxyhept-2-enedioate (R04132, EC 4.2.1.-). Catalysed by 2-oxo-hept-3-ene-1,7-dioate hydratase: CAMM_12550.
- 3,4-Dihydroxyphenylethyleneglycol <=> 3,4-Dihydroxymandelaldehyde. 3,4-Dihydroxyphenylethyleneglycol + NAD+ <=> 3,4-Dihydroxymandelaldehyde + NADH + H+ (R04880, EC 1.1.1.1). Catalysed by alcohol dehydrogenase, propanol-preferring: CAMM_12685.
